Organism: Serendipita indica DSM 11827. Proteins placed by automatic annotation (unreviewed entries).

Sub-pathway: protein N(6)-(lipoyl)lysine from octanoyl-[acyl-carrier-protein]
Step 2 of 2: lipoyl synthase (EC 2.8.1.8). Genes: PIIN_01679 (G4T981)
  [[Fe-S] cluster scaffold protein carrying a second [4Fe-4S](2+) cluster] + N(6)-octanoyl-L-lysyl-[protein] + 2 oxidized [2Fe-2S]-[ferredoxin] + 2 S-adenosyl-L-methionine + 4 H(+) = [[Fe-S] cluster scaffold protein] + N(6)-[(R)-dihydrolipoyl]-L-lysyl-[protein] + 4 Fe(3+) + 2 hydrogen sulfide + 2 5'-deoxyadenosine + 2 L-methionine + 2 reduced [2Fe-2S]-[ferredoxin] [RHEA:16585]

Not placed at a step:
Other members. Genes: PIIN_00521 (G4U2P6)

Pathway: protein lipoylation via endogenous pathway (protein modification) in Serendipita indica DSM 11827.
